Mycoplasmoides gallisepticum k5089
==================================

Carbohydrate-active enzymes of this genome, by CAZy family (locus or protein name [GenBank protein]).
Taxonomy ID: 2096
Lineage: cellular organisms; Bacteria; Bacillati; Mycoplasmatota; Mycoplasmoidales; Mycoplasmoidaceae; Mycoplasmoides
Glycoside Hydrolases (GH) in 1 proteins; GlycosylTransferases (GT) in 1 proteins

GH65
  RUS48_02130 (fragment) [WVH34846.1]
GT2
  RUS48_03565 [WVH34317.1]